Lysine degradation - Pseudomonas agarici
KEGG pathway pagb00310
Organism: Pseudomonas agarici (Prokaryotes > Bacteria > other Gammaproteobacteria > Pseudomonas)
Projected from a reference pathway through KEGG orthologs, so not all of it need apply to this organism.
Only part of this genome's gene assignments is listed here.
Class: Metabolism > Amino acid metabolism

Reactions:
- 5-Oxopentanoate <=> Glutarate. 5-Oxopentanoate + NAD+ + H2O <=> Glutarate + NADH + H+ (R02401, EC 1.2.1.20). Catalysed by succinate-semialdehyde dehydrogenase / glutarate-semialdehyde dehydrogenase: gabD (AWM79_15625).
- Glutarate => Glutaryl-CoA. Glutarate + Succinyl-CoA <=> Glutaryl-CoA + Succinate (R13035, EC 2.8.3.-). Catalysed by glutaryl-CoA transferase: AWM79_20705.
- Crotonoyl-CoA => (S)-3-Hydroxybutanoyl-CoA. (S)-3-Hydroxybutanoyl-CoA <=> Crotonoyl-CoA + H2O (R03026, EC 4.2.1.17). Catalysed by 3-hydroxyacyl-CoA dehydrogenase / enoyl-CoA hydratase / 3-hydroxybutyryl-CoA epimerase / enoyl-CoA isomerase: fadB (AWM79_22355).
- (S)-3-Hydroxybutanoyl-CoA <=> Acetoacetyl-CoA. (S)-3-Hydroxybutanoyl-CoA + NAD+ <=> Acetoacetyl-CoA + NADH + H+ (R01975, EC 1.1.1.35). Catalysed by 3-hydroxyacyl-CoA dehydrogenase / enoyl-CoA hydratase / 3-hydroxybutyryl-CoA epimerase / enoyl-CoA isomerase: fadB.
- Acetoacetyl-CoA => Acetyl-CoA. 2 Acetyl-CoA <=> CoA + Acetoacetyl-CoA (R00238, EC 2.3.1.9). Catalysed by acetyl-CoA C-acetyltransferase: AWM79_05275, AWM79_19135.
- Enzyme N6-(dihydrolipoyl)lysine => Enzyme N6-(lipoyl)lysine. Enzyme N6-(dihydrolipoyl)lysine + NAD+ <=> Enzyme N6-(lipoyl)lysine + NADH + H+ (R07618, EC 1.8.1.4). Catalysed by dihydrolipoyl dehydrogenase: AWM79_14615.

Modules complete in this genome:
- Lysine degradation, bacteria, L-lysine => glutarate => succinate/acetyl-CoA (M00957)
